Ribosome 30S subunit in Paenisporosarcina cavernae K2R23-3

Genome GCF_003595195.1 (Bacilli); 21 of 21 orthologous groups present.

- RpsA, Ribosomal protein S1 (COG0539): D3873_RS05570 (WP_119883117.1, 379 aa)
- RpsB, Ribosomal protein S2 (COG0052): D3873_RS05000 (WP_119883008.1, 241 aa)
- RpsC, Ribosomal protein S3 (COG0092): D3873_RS12530 (WP_119884321.1, 218 aa)
- RpsD, Ribosomal protein S4 or related protein (COG0522): D3873_RS08125 (WP_119883601.1, 200 aa)
- RpsE, Ribosomal protein S5 (COG0098): D3873_RS12475 (WP_119884310.1, 166 aa)
- RpsF, Ribosomal protein S6 (COG0360): D3873_RS00340 (WP_119882137.1, 96 aa)
- RpsG, Ribosomal protein S7 (COG0049): D3873_RS12585 (WP_119884331.1, 156 aa)
- RpsH, Ribosomal protein S8 (COG0096): D3873_RS12490 (WP_119884313.1, 132 aa)
- RpsI, Ribosomal protein S9 (COG0103): D3873_RS12395 (WP_119884296.1, 130 aa)
- RpsJ, Ribosomal protein S10 (COG0051): D3873_RS12565 (WP_004233624.1, 102 aa)
- RpsK, Ribosomal protein S11 (COG0100): D3873_RS12435 (WP_119884304.1, 129 aa)
- RpsL, Ribosomal protein S12 (COG0048): D3873_RS12590 (WP_119884332.1, 140 aa)
- RpsM, Ribosomal protein S13 (COG0099): D3873_RS12440 (WP_119884305.1, 121 aa)
- RpsN, Ribosomal protein S14 (COG0199): D3873_RS12495 (WP_119884314.1, 61 aa)
- RpsO, Ribosomal protein S15P/S13E (COG0184): D3873_RS05090 (WP_119883025.1, 89 aa)
- RpsP, Ribosomal protein S16 (COG0228): D3873_RS04725 (WP_119882958.1, 90 aa)
- RpsQ, Ribosomal protein S17 (COG0186): D3873_RS12515 (WP_119884318.1, 87 aa)
- RpsR, Ribosomal protein S18 (COG0238): D3873_RS00350 (WP_119882139.1, 78 aa)
- RpsS, Ribosomal protein S19 (COG0185): D3873_RS12540 (WP_119884323.1, 92 aa)
- RpsT, Ribosomal protein S20 (COG0268): D3873_RS07170 (WP_119883419.1, 82 aa)
- RpsU, Ribosomal protein S21 (COG0828): D3873_RS06870 (WP_004227078.1, 57 aa)
